EMBL GEMs Bacillus halosaccharovorans DSM 25387: Murein Recycling
Organism: Bacillus halosaccharovorans DSM 25387
13 reactions and 9 genes.
The model file names no subsystems; reactions are grouped by the subsystem or pathway that their identifiers have in BiGG, VMH, KEGG or MetaCyc, so a group may be only a fragment of its pathway.

reaction | equation | compartment | EC | gene rule | PMID
L-alanyl-gamma-L-glutamate peptidase | L-alanine-L-glutamate + H2O => L-Alanine + L-Glutamate | cytosol | 3.4.13.18 | WP_078432678.1 | -
Murein D,D-endopeptidase (murein5px4p) (periplasm) | H2O + Two disacharide linked murein units, pentapeptide crosslinked tetrapeptide (A2pm->D-ala) (middle of chain) => Two linked disacharide pentapeptide and tetrapeptide murein units (uncrosslinked, middle of chain) | periplasm | - | WP_078431188.1 | -
Murein D,D-endopeptidase (murein4px4px4p) (periplasm) | H2O + Three disacharide linked murein units (tetrapeptide crosslinked tetrapeptide (A2pm->D-ala) & tetrapeptide corsslinked tetrapeptide (A2pm->D-ala)) (middle of chain) => Three disacharide linked murein units (tetrapeptide crosslinked tetrapeptide (A2pm->D-ala), one uncrosslinked tetrapaptide) (middle of chain) | periplasm | - | WP_078431188.1 | -
Murein lytic transglycosylase (murein4px4p4p) (periplasm) | Three disacharide linked murein units (tetrapeptide crosslinked tetrapeptide (A2pm->D-ala), one uncrosslinked tetrapaptide) (middle of chain) => N-Acetyl-D-glucosamine(anhydrous)N-Acetylmuramyl-tetrapeptide + Two disacharide linked murein units, tetrapeptide corsslinked tetrapeptide (A2pm->D-ala) (middle of chain) | periplasm | - | WP_078433814.1 or WP_078435389.1 | -
N-Acetyl-D-glucosamine(anhydrous)N-Acetylmuramyl-tetrapeptide amidase (periplasm) | N-Acetyl-D-glucosamine(anhydrous)N-Acetylmuramyl-tetrapeptide + H2O => L-alanine-D-glutamate-meso-2,6-diaminoheptanedioate-D-alanine + N-Acetyl-D-glucosamine(anhydrous)N-Acetylmuramic acid | periplasm | - | WP_078435551.1 | -
N-Acetyl-D-glucosamine(anhydrous)N-Acetylmuramyl-tetrapeptide L,D-carboxypeptidase (periplasmic) | N-Acetyl-D-glucosamine(anhydrous)N-Acetylmuramyl-tetrapeptide + H2O => D-Alanine + N-Acetyl-D-glucosamine(anhydrous)N-Acetylmuramyl-tripeptide | periplasm | - | - | -
N-Acetyl-D-glucosamine(anhydrous)N-Acetylmuramyl-tripeptide amidase (periplasm) | N-Acetyl-D-glucosamine(anhydrous)N-Acetylmuramyl-tripeptide + H2O => L-alanine-D-glutamate-meso-2,6-diaminoheptanedioate + N-Acetyl-D-glucosamine(anhydrous)N-Acetylmuramic acid | periplasm | - | WP_078435551.1 | -
Murein D,D-endopeptidase (murein4px4p) (periplasm) | H2O + Two disacharide linked murein units, tetrapeptide corsslinked tetrapeptide (A2pm->D-ala) (middle of chain) => Two linked disacharide tetrapeptide murein units (uncrosslinked, middle of chain) | periplasm | - | WP_078431188.1 | -
Murein lytic transglycosylase (murein4p4p) (periplasm) | Two linked disacharide tetrapeptide murein units (uncrosslinked, middle of chain) => 2 N-Acetyl-D-glucosamine(anhydrous)N-Acetylmuramyl-tetrapeptide | periplasm | - | WP_078433814.1 or WP_078435389.1 | -
Murein L,D-endopeptidase (murein3px3p) (periplasm) | H2O + Two disacharide linked murein units, tripeptide crosslinked tripeptide (A2pm->A2pm) (middle of chain) => Two linked disacharide tripeptide murein units (uncrosslinked, middle of chain) | periplasm | - | WP_078431732.1 or WP_078432334.1 or WP_078433483.1 or WP_078434304.1 | -
Murein lytic transglycosylase (murein3p3p) (periplasm) | Two linked disacharide tripeptide murein units (uncrosslinked, middle of chain) => 2 N-Acetyl-D-glucosamine(anhydrous)N-Acetylmuramyl-tripeptide | periplasm | - | WP_078433814.1 or WP_078435389.1 | -
Murein L,D-endopeptidase (murein5px3p) (periplasm) | H2O + Two disacharide linked murein units, pentapeptide corsslinked tripeptide (A2pm->A2pm) (middle of chain) => Two linked disacharide pentapeptide and tripeptide murein units (uncrosslinked, middle of chain) | periplasm | - | WP_078431732.1 or WP_078432334.1 or WP_078433483.1 or WP_078434304.1 | -
Murein lytic transglycosylase (murein4p3p) (periplasm) | Two linked disacharide tetrapeptide and tripeptide murein units (uncrosslinked, middle of chain) => N-Acetyl-D-glucosamine(anhydrous)N-Acetylmuramyl-tripeptide + N-Acetyl-D-glucosamine(anhydrous)N-Acetylmuramyl-tetrapeptide | periplasm | - | WP_078433814.1 or WP_078435389.1 | -